A KEGG organism pathway
Organism: Mixta theicola (Prokaryotes > Bacteria > Enterobacteria > Mixta)
Projected from a reference pathway through KEGG orthologs, so not all of it need apply to this organism.

[Reaction sequence 1]
1. L-Aspartate => Iminoaspartate. L-Aspartate + Oxygen <=> Iminoaspartate + Hydrogen peroxide (R00481, EC 1.4.3.16). Catalysed by L-aspartate oxidase: nadB (C7M52_00462). Alternatively: L-Aspartate + NAD+ <=> Iminoaspartate + NADH + H+ (R07410, EC 1.4.1.21). Catalysed by aspartate dehydrogenase: nadX (C7M52_00215). Alternatively: L-Aspartate + NADP+ <=> Iminoaspartate + NADPH + H+ (R07407, EC 1.4.1.21). Catalysed by aspartate dehydrogenase: nadX.
2. Iminoaspartate => Quinolinate. Quinolinate + 2 H2O + Orthophosphate <=> Iminoaspartate + Glycerone phosphate (R04292, EC 2.5.1.72). Catalysed by quinolinate synthase: nadA (C7M52_02155).
3. Quinolinate => Nicotinate D-ribonucleotide. Nicotinate D-ribonucleotide + Diphosphate + CO2 <=> Quinolinate + 5-Phospho-alpha-D-ribose 1-diphosphate (R03348, EC 2.4.2.19). Catalysed by nicotinate-nucleotide pyrophosphorylase (carboxylating): nadC (C7M52_02674).
4. Nicotinate D-ribonucleotide <=> Deamino-NAD+. ATP + Nicotinate D-ribonucleotide <=> Diphosphate + Deamino-NAD+ (R03005, EC 2.7.7.1, 2.7.7.18). Catalysed by nicotinate-nucleotide adenylyltransferase: nadD (C7M52_02230); HTH-type transcriptional regulator, transcriptional repressor of NAD biosynthesis genes: nadR (C7M52_02766).
5. Deamino-NAD+ => NAD+. ATP + Deamino-NAD+ + Ammonia <=> AMP + Diphosphate + NAD+ (R00189, EC 6.3.1.5). Catalysed by NAD+ synthase: nadE (C7M52_01635).

[Further reactions]
  Succinate semialdehyde => Succinate. Succinate semialdehyde + NAD+ + H2O <=> Succinate + NADH + H+ (R00713, EC 1.2.1.16, 1.2.1.24). Catalysed by succinate-semialdehyde dehydrogenase / glutarate-semialdehyde dehydrogenase: davD (C7M52_01467), gabD1 (C7M52_01946), gabD (C7M52_03046); succinate-semialdehyde dehydrogenase: sad (C7M52_02408).
  Succinate semialdehyde => Succinate. Succinate semialdehyde + NADP+ + H2O <=> Succinate + NADPH + H+ (R00714, EC 1.2.1.16, 1.2.1.79). Catalysed by succinate-semialdehyde dehydrogenase / glutarate-semialdehyde dehydrogenase: davD, gabD1, gabD; succinate-semialdehyde dehydrogenase: sad.
  Nicotinate D-ribonucleotide <=> Nicotinate. Nicotinate D-ribonucleotide + Diphosphate + ADP + Orthophosphate <=> Nicotinate + 5-Phospho-alpha-D-ribose 1-diphosphate + ATP + H2O + H+ (R01724, EC 6.3.4.21). Catalysed by nicotinate phosphoribosyltransferase: pncB (C7M52_01981).
  Nicotinate D-ribonucleotide => Nicotinate D-ribonucleoside. Nicotinate D-ribonucleotide + H2O <=> Nicotinate D-ribonucleoside + Orthophosphate (R03346, EC 3.1.3.5). Catalysed by 5'/3'-nucleotidase: surE (C7M52_00333); 5'-nucleotidase / UDP-sugar diphosphatase: mggB (C7M52_02299).
  Nicotinate D-ribonucleoside <=> Nicotinate. Nicotinate D-ribonucleoside + Orthophosphate <=> Nicotinate + alpha-D-Ribose 1-phosphate + H+ (R02295, EC 2.4.2.1). Catalysed by purine-nucleoside phosphorylase: deoD (C7M52_02770).
  Deamino-NAD+ => Nicotinate D-ribonucleotide. Deamino-NAD+ + H2O <=> AMP + Nicotinate D-ribonucleotide (R03004, EC 3.6.1.22, 3.6.1.9). Catalysed by NAD+ diphosphatase: nudC (C7M52_03874); nucleoside triphosphate diphosphatase: mazG (C7M52_00313).
  Nicotinamide => Nicotinate. Nicotinamide + H2O <=> Nicotinate + Ammonia (R01268, EC 3.5.1.19). Catalysed by nicotinamidase/pyrazinamidase: pncA (C7M52_01269).
  NAD+ => Nicotinamide D-ribonucleotide. NAD+ + H2O <=> AMP + Nicotinamide D-ribonucleotide (R00103, EC 3.6.1.22, 3.6.1.9). Catalysed by NAD+ diphosphatase: nudC; nucleoside triphosphate diphosphatase: mazG.
  Nicotinamide D-ribonucleotide <=> NAD+. ATP + Nicotinamide D-ribonucleotide <=> Diphosphate + NAD+ (R00137, EC 2.7.7.1, 2.7.7.18). Catalysed by nicotinate-nucleotide adenylyltransferase: nadD; HTH-type transcriptional regulator, transcriptional repressor of NAD biosynthesis genes: nadR.
  NAD+ => NADP+. ATP + NAD+ <=> ADP + NADP+ (R00104, EC 2.7.1.23). Catalysed by NAD+ kinase: nadK (C7M52_00456).
  NAD+ <=> NADP+. NADPH + NAD+ <=> NADP+ + NADH (R00112, EC 1.6.1.1). Catalysed by NAD(P) transhydrogenase: sthA (C7M52_03752).
  NAD+ => Nicotinamide. NAD+ + Histone N6-acetyl-L-lysine + H2O <=> Nicotinamide + Histone-L-lysine + O-Acetyl-ADP-ribose + H+ (R10633, EC 2.3.1.286). Catalysed by NAD-dependent protein deacetylase/lipoamidase: cobB (C7M52_01835).
  NAD+ => Nicotinamide. NAD+ + Protein N6-acetyl-L-lysine + H2O <=> Nicotinamide + Protein lysine + O-Acetyl-ADP-ribose + H+ (R10634, EC 2.3.1.286). Catalysed by NAD-dependent protein deacetylase/lipoamidase: cobB.
  NAD+ <=> NADP+. NADPH + NAD+ + H+ <=> NADP+ + NADH + H+ (R13176, EC 7.1.1.1). Catalysed by proton-translocating NAD(P)+ transhydrogenase subunit alpha: pntA (C7M52_01396); proton-translocating NAD(P)+ transhydrogenase subunit beta: pntB (C7M52_01397).
  Nicotinamide D-ribonucleotide => Nicotinate D-ribonucleotide. Nicotinamide D-ribonucleotide + H2O <=> Nicotinate D-ribonucleotide + Ammonia (R02322, EC 3.5.1.42). Catalysed by nicotinamide-nucleotide amidase: pncC_1 (C7M52_00341).
  Nicotinamide D-ribonucleotide => Nicotinamide-beta-riboside. Nicotinamide D-ribonucleotide + H2O <=> Nicotinamide-beta-riboside + Orthophosphate (R02323, EC 3.1.3.5). Catalysed by 5'/3'-nucleotidase: surE; 5'-nucleotidase / UDP-sugar diphosphatase: mggB.
  Nicotinamide-beta-riboside <=> Nicotinamide. Nicotinamide-beta-riboside + Orthophosphate <=> Nicotinamide + alpha-D-Ribose 1-phosphate (R02294, EC 2.4.2.1). Catalysed by purine-nucleoside phosphorylase: deoD.
  Nicotinamide-beta-riboside => Nicotinamide D-ribonucleotide. ATP + Nicotinamide-beta-riboside <=> ADP + Nicotinamide D-ribonucleotide (R02324, EC 2.7.1.22). Catalysed by HTH-type transcriptional regulator, transcriptional repressor of NAD biosynthesis genes: nadR.

[Compounds on the reference map, across all species]
NAD+; NADP+; Pyruvate; Succinate; L-Aspartate; Glycerone phosphate; Fumarate; Nicotinamide; Propanoate; Succinate semialdehyde; Nicotinate; 4-Aminobutanoate; Nicotinamide D-ribonucleotide; Nicotine; Deamino-NAD+; 2,3-Dimethylmaleate; 6-Hydroxynicotinate; (S)-6-Hydroxynicotine; 2,5-Dihydroxypyridine; Nicotinate D-ribonucleotide; 6-Hydroxypseudooxynicotine; Maleic acid; Maleamate; Methylitaconate; 1-Methylnicotinamide; 2-Methyleneglutarate; (R)-6-Hydroxynicotine; 2,6-Dihydroxypyridine; Nicotinamide-beta-riboside; 2,3,6-Trihydroxypyridine; (2R,3S)-2,3-Dimethylmalate; Quinolinate; 6-Oxo-1,4,5,6-tetrahydronicotinate; Nicotinurate; Iminoaspartate; Nicotinate D-ribonucleoside; N1-Methyl-2-pyridone-5-carboxamide; N1-Methyl-4-pyridone-5-carboxamide; 1-Methylpyrrolinium; 2,6-Dihydroxynicotinate; 2,6-Dihydroxypseudooxynicotine; 4-Methylaminobutyrate; 2,6-Dihydroxy-N-methylmyosmine; Blue pigment; 2-Formylglutarate; (R)-Nicotine; (S)-2-(Hydroxymethyl)glutarate; N-Formylmaleamic acid; 4-Oxo-1-(3-pyridyl)-1-butanone; 3-Succinoylpyridine; 6-Hydroxy-3-succinoylpyridine; Pseudooxynicotine; 3,3'-Bipyridine-2,2',5,5',6,6'-hexol; 5-(N-Methyl-4,5-dihydro-1H-pyrrol-2-yl)pyridin-2-ol; N-Methylmyosmine

This pathway is Nicotinate and nicotinamide metabolism - Mixta theicola.
KEGG pathway mthi00760
Class: Metabolism > Metabolism of cofactors and vitamins

[Modules complete in this genome]
  NAD biosynthesis, aspartate => quinolinate => NAD (M00115)

[Related pathways]
  Citrate cycle (TCA cycle); Alanine, aspartate and glutamate metabolism; Tryptophan metabolism; Pyruvate metabolism; C5-Branched dibasic acid metabolism
